MapMan bin: Coenzyme metabolism > thiamine pyrophosphate biosynthesis > thiazole moiety > hydroxyethylthiazole kinase (HETK)
Species: Beta vulgaris subsp. vulgaris
Database: MapMan bin assignment (MapMan store resource 534)
Identifier: 7.2.2.2
Parent bin: Coenzyme metabolism > thiamine pyrophosphate biosynthesis > thiazole moiety

Genes assigned to this bin (1):
- bv_002290_zhyu
